Phytohormone action > signalling peptides > CRP (cysteine-rich-peptide) category > GASA/GAST-peptide activity
Zea mays, MapMan bin assignment (MapMan store resource 537)

Identifier: 11.10.2.1
Parent bin: Phytohormone action > signalling peptides > CRP (cysteine-rich-peptide) category
Child terms with annotated genes: Phytohormone action > signalling peptides > CRP (cysteine-rich-peptide) category > GASA/GAST-peptide activity > GASA-precursor polypeptide (9)

Phytohormone action > signalling peptides > CRP (cysteine-rich-peptide) category > GASA/GAST-peptide activity > GASA-precursor polypeptide (9):
LOC100280954 LOC100281029 LOC100282736 LOC100284720 LOC100286041 LOC100501987 LOC103626488 LOC103630300 LOC103637975
